A KEGG organism pathway
Organism: Mirounga angustirostris (Northern elephant seal) (Eukaryotes > Animals > Mammals > Carnivora)
Projected from a reference pathway through KEGG orthologs, so not all of it need apply to this organism.
Only part of this genome's gene assignments is listed here.

## Reaction sequence 1
1. D-Mannose => D-Mannose 6-phosphate. ATP + D-Mannose <=> ADP + D-Mannose 6-phosphate (R01326, EC 2.7.1.1). Catalysed by hexokinase: HKDC1 (123845473), HK1 (123846501), HK2 (123851136), HK3 (123861459).
2. D-Mannose 6-phosphate <=> D-Mannose 1-phosphate (R01818, EC 5.4.2.8). Catalysed by phosphomannomutase: PMM1 (123843203), PMM2 (123844445).
3. D-Mannose 1-phosphate => GDP-mannose. GTP + D-Mannose 1-phosphate <=> Diphosphate + GDP-mannose (R00885, EC 2.7.7.13). Catalysed by mannose-1-phosphate guanylyltransferase: GMPPB (123833794), GMPPA (123838829).

## Reaction sequence 2
1. GDP-mannose => GDP-4-dehydro-6-deoxy-D-mannose. GDP-mannose <=> GDP-4-dehydro-6-deoxy-D-mannose + H2O (R00888, EC 4.2.1.47). Catalysed by GDPmannose 4,6-dehydratase: GMDS (123837521).
2. GDP-4-dehydro-6-deoxy-D-mannose => GDP-L-fucose. GDP-L-fucose + NADP+ <=> GDP-4-dehydro-6-deoxy-D-mannose + NADPH + H+ (R05692, EC 1.1.1.271). Catalysed by GDP-L-fucose synthase: GFUS (123858659).

## Further reactions
  D-Fructose => D-Fructose 6-phosphate. ATP + D-Fructose <=> ADP + D-Fructose 6-phosphate (R00760, EC 2.7.1.1). Catalysed by hexokinase: HKDC1, HK1, HK2, HK3.
  D-Fructose 6-phosphate => D-Fructose 1,6-bisphosphate. ATP + D-Fructose 6-phosphate <=> ADP + D-Fructose 1,6-bisphosphate (R00756, EC 2.7.1.11). Catalysed by 6-phosphofructokinase 1: PFKM (123843800), PFKP (123844268), PFKL (123863142).
  D-Fructose 1,6-bisphosphate => D-Fructose 6-phosphate. D-Fructose 1,6-bisphosphate + H2O <=> D-Fructose 6-phosphate + Orthophosphate (R00762, EC 3.1.3.11). Catalysed by fructose-1,6-bisphosphatase I: FBP2 (123849610), FBP1 (123849611).
  D-Fructose 1,6-bisphosphate <=> D-Glyceraldehyde 3-phosphate. D-Fructose 1,6-bisphosphate <=> Glycerone phosphate + D-Glyceraldehyde 3-phosphate (R01068, EC 4.1.2.13). Catalysed by fructose-bisphosphate aldolase, class I: ALDOA (123844603), ALDOB (123849851), ALDOC (123853558).
  D-Glyceraldehyde 3-phosphate <=> Glycerone phosphate (R01015, EC 5.3.1.1). Catalysed by triosephosphate isomerase (TIM): TPI1 (123844015).
  beta-D-Fructose 2,6-bisphosphate => D-Fructose 6-phosphate. beta-D-Fructose 2,6-bisphosphate + H2O <=> D-Fructose 6-phosphate + Orthophosphate (R00763, EC 3.1.3.46). Catalysed by 6-phosphofructo-2-kinase / fructose-2,6-biphosphatase 3: PFKFB3 (123844250); fructose-2,6-bisphosphatase: TIGAR (123844052); 6-phosphofructo-2-kinase / fructose-2,6-biphosphatase 2: PFKFB2 (123846067); 6-phosphofructo-2-kinase / fructose-2,6-biphosphatase 4: PFKFB4 (123833833).
  D-Fructose => D-Fructose 1-phosphate. ATP + D-Fructose <=> ADP + D-Fructose 1-phosphate (R00866, EC 2.7.1.3). Catalysed by ketohexokinase: KHK (123850907).
  D-Fructose 1-phosphate <=> Glycerone phosphate + D-Glyceraldehyde (R02568, EC 4.1.2.13). Catalysed by fructose-bisphosphate aldolase, class I: ALDOA, ALDOB, ALDOC.
  D-Glyceraldehyde => D-Glyceraldehyde 3-phosphate. ATP + D-Glyceraldehyde <=> ADP + D-Glyceraldehyde 3-phosphate (R01059, EC 2.7.1.28). Catalysed by triose/dihydroxyacetone kinase / FAD-AMP lyase (cyclizing): TKFC (123857092).
  beta-D-Fructose 2,6-bisphosphate => beta-D-Fructose 6-phosphate. beta-D-Fructose 2,6-bisphosphate + H2O <=> beta-D-Fructose 6-phosphate + Orthophosphate (R02731, EC 3.1.3.46). Catalysed by 6-phosphofructo-2-kinase / fructose-2,6-biphosphatase 3: PFKFB3; fructose-2,6-bisphosphatase: TIGAR.
  D-Sorbitol <=> D-Fructose. D-Sorbitol + NAD+ <=> D-Fructose + NADH + H+ (R00875, EC 1.1.1.14). Catalysed by L-iditol 2-dehydrogenase: SORD (123861255).
  D-Sorbitol <=> alpha-D-Glucose. D-Sorbitol + NADP+ <=> alpha-D-Glucose + NADPH + H+ (R01787, EC 1.1.1.21). Catalysed by aldehyde reductase: AKR1B1 (123835285).
  L-Fucose 1-phosphate <=> GDP-L-fucose. GTP + L-Fucose 1-phosphate <=> Diphosphate + GDP-L-fucose (R01951, EC 2.7.7.30). Catalysed by fucose-1-phosphate guanylyltransferase: FPGT (123859488).
  alpha-L-Fucopyranose <=> beta-L-Fucopyranose (R10764, EC 5.1.3.29). Catalysed by L-fucose mutarotase: FUOM (123846974).

This pathway is Fructose and mannose metabolism - Mirounga angustirostris (Northern elephant seal).
KEGG pathway mano00051
Class: Metabolism > Carbohydrate metabolism

## Modules complete in this genome
  GDP-L-Fuc biosynthesis, GDP-Man => GDP-L-Fuc (M01016)
  GDP-Man biosynthesis, Man => GDP-Man (M01015)
  GDP-Man biosynthesis, Fru-6P => GDP-Man (M01000)
